Pathway: Exopolysaccharide biosynthesis - Sulfitobacter indolifex
KEGG pathway sinl00543
Organism: Sulfitobacter indolifex (Prokaryotes > Bacteria > Alphaproteobacteria > Sulfitobacter)
Derived from the reference map by orthology, which does not show that the pathway is active here.
Class: Metabolism > Glycan biosynthesis and metabolism

## Genes
  cysE (DSM14862_01824): Serine acetyltransferase [K00640; EC 2.3.1.30]
  pssM (DSM14862_01456): Exopolysaccharide glucosyl ketal-pyruvate-transferase [K13665]
